spermine and spermidine degradation I

Organism: Cannabis sativa Purple Kush
Source: Csativa_pkCyc enzyme list, placed on PMN pathways by enzyme name (computationally predicted pathway/genome database)

Reactions in order:
1. acetyl-CoA + spermine => N1-acetylspermine + coenzyme A + H+ (EC 2.3.1.57; RXN-9939)
   no enzyme is linked to this step in the database
2. N1-acetylspermine + dioxygen + H2O => spermidine + 3-acetamidopropanal + hydrogen peroxide (EC 1.5.3.13; RXN-9940)
   no enzyme is linked to this step in the database
3. spermine + dioxygen + H2O => spermidine + 3-aminopropanal + hydrogen peroxide (EC 1.5.3.17, 1.5.3.16; RXN-9015)
   enzyme: spermine oxidase, encoded by PK15125.1, PK19118.1, PK11476.1, PK02758.1, PK16060.1, PK08032.1, PK16170.1
4. acetyl-CoA + spermidine => N1-acetylspermidine + H+ + coenzyme A (EC 2.3.1.57; SPERMACTRAN-RXN)
   enzyme: diamine N-acetyltransferase, encoded by PK10483.1
   follows step 2
5. N1-acetylspermidine + dioxygen + H2O => putrescine + 3-acetamidopropanal + hydrogen peroxide (EC 1.5.3.13, 1.5.3.17; RXN-12091)
   enzyme: N1-acetylspermidine oxidase, encoded by PK15125.1, PK19118.1, PK11476.1, PK02758.1, PK16060.1, PK08032.1, PK16170.1

Genes (8): PK15125.1, PK19118.1, PK11476.1, PK02758.1, PK16060.1, PK08032.1, PK16170.1, PK10483.1

Identifier: PWY-6117
Synonyms: polyamine degradation I
Pathway class: Spermine and Spermidine Degradation
Expected taxonomic range: Opisthokonta; Apicomplexa
References: PMID 13678416, 16756494, 15221502, 17371265

Summary (from the reference record of this pathway):
General Background Polyamines such as spermine and spermidine are required for normal cellular function through their interaction with cellular macromolecules. They are critical regulators of cell growth, differentiation and death. Their metabolism is complex and many mechanisms regulate their levels to maintain polyamine homeostasis, including transcriptional, translational and post-translational regulation. Polyamine research has been of particular interest in the development of drugs to treat parasitic infections and cancer. Polyamines are found in all forms of life with the exception of the Methanobacteriales and Halobacteriales orders of archaea. In eukaryotic cells, the three polyamines spermine, spermidine and putrescine are biosynthesized from L-arginine (via L-ornithine) and L-methionine (see pathways spermine biosynthesis, spermidine biosynthesis I and putrescine biosynthesis III). Their degradation has been described as a retroconversion (or counter-conversion) of the biosynthetic process. Reviewed in [PMID 13678416] and [PMID 16756494]. Also see putrescine degradation III. About This Pathway In mammalian cells, the main mechanism for spermine and spermidine degradation involves the use of acetyl-CoA to convert them to N1-acetylated derivatives in the cytosol (a rate-limiting, or regulatory step) controlled by the inducible enzyme spermidine/spermine N1-acetyltransferase. This is followed by oxidation of the N1-acetylated derivatives in perosxisomes by a peroxisomal polyamine oxidase that has a preference for acetylated substrates. In addition, a cytosolic spermine oxidase degrades spermine to spermidine. The 3-aminopropanal formed in this reaction is an intermediate in β-alanine biosynthesis (see β-alanine biosynthesis I and β-alanine biosynthesis). The metabolic fate of 3-acetamidopropanal is unclear, although it may be metabolized within peroxisomes by aldehyde and alcohol dehydrogenases and may give rise to β-alanine via EC 3.5.1.21 (reviewed in [PMID 15221502]). Hydrogen peroxide may be degraded by peroxisomal catalase. In addition to their retroconversion to spermidine or putrescine, the N1-acetylated derivatives are also be exported from normal cells into the extracellular environment, as is putrescine. However, they are found in high concentration inside cancer cells, which links altered polyamine metabolism with carcinogenesis. This is an active field of research. The direct conversion of spermine to spermidine without acetylation, via spermine oxidase, is a more recent discovery and its significance to polyamine metabolism is under investigation. Reviewed in [PMID 13678416, 16756494] and [PMID 17371265].
